Purine and Pyrimidine Biosynthesis in Methylobacter tundripaludum SV96
Subsystem of EMBL GEMs Methylobacter tundripaludum SV96, a genome-scale metabolic model of Methylobacter tundripaludum SV96. It holds 21 reactions and 23 genes.
The model file names no subsystems; reactions are grouped by the subsystem or pathway that their identifiers have in BiGG, VMH, KEGG or MetaCyc, so a group may be only a fragment of its pathway.

1. Adenylosuccinate synthase, EC 6.3.4.4
   L-Aspartate + GTP + IMP → N6-(1,2-Dicarboxyethyl)-AMP + GDP + 2 H+ + Phosphate  (cytosol)
   Genes: WP_006894064.1

2. Adenylsuccinate lyase, EC 4.3.2.2
   N6-(1,2-Dicarboxyethyl)-AMP ⇌ AMP + Fumarate  (cytosol)
   Genes: WP_006889827.1

3. Adenylosuccinate lyase, EC 4.3.2.2
   (S)-2-[5-Amino-1-(5-phospho-D-ribosyl)imidazole-4-carboxamido]succinate ⇌ 5-Amino-1-(5-Phospho-D-ribosyl)imidazole-4-carboxamide + Fumarate  (cytosol)
   Genes: WP_006889827.1

4. Phosphoribosylaminoimidazolecarboxamide formyltransferase, EC 2.1.2.3
   10-Formyltetrahydrofolate + 5-Amino-1-(5-Phospho-D-ribosyl)imidazole-4-carboxamide ⇌ 5-Formamido-1-(5-phospho-D-ribosyl)imidazole-4-carboxamide + 5,6,7,8-Tetrahydrofolate  (cytosol)
   Genes: WP_006892069.1

5. IMP cyclohydrolase, EC 3.5.4.10
   H2O + IMP ⇌ 5-Formamido-1-(5-phospho-D-ribosyl)imidazole-4-carboxamide  (cytosol)
   Genes: WP_006892069.1

6. Aspartate carbamoyltransferase, EC 2.1.3.2
   L-Aspartate + Carbamoyl phosphate → N-Carbamoyl-L-aspartate + H+ + Phosphate  (cytosol)
   Genes: WP_006890740.1

7. Dihydroorotase, EC 3.5.2.3
   (S)-Dihydroorotate + H2O ⇌ N-Carbamoyl-L-aspartate + H+  (cytosol)
   Genes: WP_006890739.1 or WP_006893937.1

8. CTP synthase (glutamine), EC 6.3.4.2
   ATP + L-Glutamine + H2O + UTP → ADP + CTP + L-Glutamate + 2 H+ + Phosphate  (cytosol)
   Genes: WP_006890770.1 or WP_006893765.1

9. Dihydoorotic acid dehydrogenase (quinone8)
   (S)-Dihydroorotate + Ubiquinone-8 → Orotate + Ubiquinol-8  (cytosol)
   Genes: WP_006891858.1

10. Orotate phosphoribosyltransferase, EC 2.4.2.10
   Orotidine 5'-phosphate + Diphosphate ⇌ Orotate + 5-Phospho-alpha-D-ribose 1-diphosphate  (cytosol)
   Genes: WP_006891733.1

11. Glutamine phosphoribosyldiphosphate amidotransferase, EC 2.4.2.14
   L-Glutamine + H2O + 5-Phospho-alpha-D-ribose 1-diphosphate → L-Glutamate + Diphosphate + 5-Phospho-beta-D-ribosylamine  (cytosol)
   Genes: WP_006890071.1

12. Phosphoribosylglycinamide synthase, EC 6.3.4.13
   ATP + Glycine + 5-Phospho-beta-D-ribosylamine ⇌ ADP + N1-(5-Phospho-D-ribosyl)glycinamide + H+ + Phosphate  (cytosol)
   Genes: WP_006892068.1

13. GAR transformylase-T, EC 2.1.2.-
   ATP + Formate + N1-(5-Phospho-D-ribosyl)glycinamide → ADP + N2-Formyl-N1-(5-phospho-D-ribosyl)glycinamide + H+ + Phosphate  (cytosol)
   Genes: WP_006893198.1

14. Phosphoribosylformylglycinamidine synthase, EC 6.3.5.3
   ATP + N2-Formyl-N1-(5-phospho-D-ribosyl)glycinamide + L-Glutamine + H2O → ADP + 2-(Formamido)-N1-(5-phospho-D-ribosyl)acetamidine + L-Glutamate + H+ + Phosphate  (cytosol)
   Genes: WP_006892287.1

15. Phosphoribosylaminoimidazole synthase, EC 6.3.3.1
   ATP + 2-(Formamido)-N1-(5-phospho-D-ribosyl)acetamidine → ADP + 5-amino-1-(5-phospho-D-ribosyl)imidazole + 2 H+ + Phosphate  (cytosol)
   Genes: WP_006890355.1

16. Dihydroorotic acid (menaquinone-8)
   (S)-Dihydroorotate + Menaquinone 8 → Menaquinol 8 + Orotate  (cytosol)
   Genes: WP_006891858.1

17. Dihydoorotic acid dehydrogenase  irreversible, EC 1.3.99.11
   (S)-Dihydroorotate + O2 → Hydrogen peroxide + Orotate  (cytosol)
   Genes: WP_006891858.1 or (WP_006892637.1 and WP_006892996.1)

18. IMP dehydrogenase, EC 1.1.1.205
   H2O + IMP + Nicotinamide adenine dinucleotide → H+ + Nicotinamide adenine dinucleotide - reduced + Xanthosine 5'-phosphate  (cytosol)
   Genes: WP_006890713.1 or WP_006891094.1 or WP_006893543.1

19. GMP synthase, EC 6.3.5.2
   ATP + L-Glutamine + H2O + Xanthosine 5'-phosphate → AMP + L-Glutamate + GMP + 2 H+ + Diphosphate  (cytosol)
   Genes: WP_006891093.1

20. Orotidine-5'-phosphate decarboxylase, EC 4.1.1.23
   H+ + Orotidine 5'-phosphate → CO2 + UMP  (cytosol)
   Genes: WP_006890289.1

21. Phosphoribosylaminoimidazolesuccinocarboxamide synthase, EC 6.3.2.6
   5-amino-1-(5-phospho-D-ribosyl)imidazole-4-carboxylate + L-Aspartate + ATP → (S)-2-[5-Amino-1-(5-phospho-D-ribosyl)imidazole-4-carboxamido]succinate + ADP + H+ + Phosphate  (cytosol)
   Genes: WP_006890835.1